Purine nucleoside salvage in Actinomadura darangshiensis

Class: Purine metabolism. Proteins placed by automatic annotation (unreviewed entries).

Member: purine-nucleoside phosphorylase (EC 2.4.2.1). Genes: E1293_24830 (A0A4R5B5M3)
  a purine 2'-deoxy-D-ribonucleoside + phosphate = a purine nucleobase + 2-deoxy-alpha-D-ribose 1-phosphate [RHEA:36431]
